One subsystem of EMBL GEMs Pseudomonas fuscovaginae LMG 2158, a genome-scale metabolic model of Pseudomonas fuscovaginae LMG 2158: 5 reactions and 8 genes.
The model file names no subsystems; reactions are grouped by the subsystem or pathway that their identifiers have in BiGG, VMH, KEGG or MetaCyc, so a group may be only a fragment of its pathway.

1. Lacaldehyde reductase (R-propane-1,2-diol forming), EC 1.1.1.77
   H+ + D-Lactaldehyde + NADH <=> (R)-Propane-1,2-diol + NAD+  (cytosol)
   Genes: WP_019360588.1

2. Methylglyoxal synthase, EC 4.2.3.3
   Dihydroxyacetone phosphate => Methylglyoxal + Phosphate  (cytosol)
   Genes: yegS (can also be spontaneous)

3. Aldose reductase (methylglyoxal), EC 1.1.1.-
   H+ + Methylglyoxal + NADPH => Acetol + NADP+  (cytosol)
   Genes: WP_010451518.1 or WP_019363614.1 or WP_081354572.1

4. Lactoylglutathione lyase, EC 4.4.1.5
   Reduced glutathione + Methylglyoxal => (R)-S-Lactoylglutathione  (cytosol)
   Genes: WP_010452307.1

5. Hydroxyacylglutathione hydrolase, EC 3.1.2.6
   H2O + (R)-S-Lactoylglutathione => Reduced glutathione + H+ + D-Lactate  (cytosol)
   Genes: WP_010445820.1 or WP_010446800.1

Subsystem: Methylglyoxal Metabolism